Organism: Halomonas elongata DSM 2581. Proteins placed by automatic annotation (unreviewed entries).

Sub-pathway: pyridoxine 5'-phosphate from D-erythrose 4-phosphate
Step 2 of 5: 4-phosphoerythronate dehydrogenase (EC 1.1.1.290). Genes: pdxB (HELO_2011, E1V9R1)
  4-phospho-D-erythronate + NAD(+) = (R)-3-hydroxy-2-oxo-4-phosphooxybutanoate + NADH + H(+) [RHEA:18829]
Step 3 of 5: phosphoserine transaminase (EC 2.6.1.52). Genes: serC (HELO_2720, E1V3C5)
  4-(phosphooxy)-L-threonine + 2-oxoglutarate = (R)-3-hydroxy-2-oxo-4-phosphooxybutanoate + L-glutamate [RHEA:16573]
  O-phospho-L-serine + 2-oxoglutarate = 3-phosphooxypyruvate + L-glutamate [RHEA:14329]
Step 4 of 5: 4-hydroxythreonine-4-phosphate dehydrogenase (EC 1.1.1.262). Genes: pdxA1 (HELO_3483, E1V6Y8)
  4-(phosphooxy)-L-threonine + NAD(+) = 3-amino-2-oxopropyl phosphate + CO2 + NADH [RHEA:32275]
Step 5 of 5: pyridoxine 5'-phosphate synthase (EC 2.6.99.2). Genes: pdxJ (HELO_3017, E1V4G3)
  3-amino-2-oxopropyl phosphate + 1-deoxy-D-xylulose 5-phosphate = pyridoxine 5'-phosphate + phosphate + 2 H2O + H(+) [RHEA:15265]

Pathway: pyridoxine 5'-phosphate biosynthesis (cofactor biosynthesis) in Halomonas elongata DSM 2581.
